Galactose metabolism in Neptunomonas marina

Class: Carbohydrate metabolism. Proteins placed by automatic annotation (unreviewed entries).

Member: UDP-glucose 4-epimerase (EC 5.1.3.2). Genes: galE (EOE65_12475, A0A437Q7G8)
  UDP-alpha-D-glucose = UDP-alpha-D-galactose [RHEA:22168]
